Organism: Caldisalinibacter kiritimatiensis. Proteins placed by automatic annotation (unreviewed entries).

Member: phosphatidylglycerol--prolipoprotein diacylglyceryl transferase (EC 2.5.1.145). Genes: lgt (L21TH_0605, R1CRE4)
  L-cysteinyl-[prolipoprotein] + a 1,2-diacyl-sn-glycero-3-phospho-(1'-sn-glycerol) = an S-1,2-diacyl-sn-glyceryl-L-cysteinyl-[prolipoprotein] + sn-glycerol 1-phosphate + H(+) [RHEA:56712]

Pathway: lipoprotein biosynthesis (diacylglyceryl transfer) (protein modification) in Caldisalinibacter kiritimatiensis.
